A KEGG organism pathway
Organism: Neomonachus schauinslandi (Hawaiian monk seal) (Eukaryotes > Animals > Mammals > Carnivora)
Derived from the reference map by orthology, which does not show that the pathway is active here.

Reaction sequence 1:
1) L-Tryptophan => L-Formylkynurenine. L-Tryptophan + Oxygen <=> L-Formylkynurenine (R00678, EC 1.13.11.11, 1.13.11.52). Catalysed by tryptophan 2,3-dioxygenase: TDO2 (110588482); indoleamine 2,3-dioxygenase: IDO1 (110573100), IDO2 (110573101).
2) L-Formylkynurenine => L-Kynurenine. L-Formylkynurenine + H2O <=> Formate + L-Kynurenine (R01959, EC 3.5.1.9). Catalysed by arylformamidase: AFMID (110572502).
3) L-Kynurenine => 3-Hydroxy-L-kynurenine. L-Kynurenine + Oxygen + NADPH + H+ <=> 3-Hydroxy-L-kynurenine + NADP+ + H2O (R01960, EC 1.14.13.9). Catalysed by kynurenine 3-monooxygenase: KMO (110574065).
4) 3-Hydroxy-L-kynurenine => 3-Hydroxyanthranilate. 3-Hydroxy-L-kynurenine + H2O <=> 3-Hydroxyanthranilate + L-Alanine (R02668, EC 3.7.1.3). Catalysed by kynureninase: KYNU (110585746).
5) 3-Hydroxyanthranilate => 2-Amino-3-carboxymuconate semialdehyde. 3-Hydroxyanthranilate + Oxygen <=> 2-Amino-3-carboxymuconate semialdehyde (R02665, EC 1.13.11.6). Catalysed by 3-hydroxyanthranilate 3,4-dioxygenase: HAAO (110590400).
6) 2-Amino-3-carboxymuconate semialdehyde => 2-Aminomuconate semialdehyde. 2-Amino-3-carboxymuconate semialdehyde <=> 2-Aminomuconate semialdehyde + CO2 (R04323, EC 4.1.1.45). Catalysed by aminocarboxymuconate-semialdehyde decarboxylase: ACMSD (110585752).
7) 2-Aminomuconate semialdehyde => 2-Aminomuconate. 2-Aminomuconate semialdehyde + NAD+ + H2O <=> 2-Aminomuconate + H+ + NADH (R03889, EC 1.2.1.32). Catalysed by aminomuconate-semialdehyde dehydrogenase: ALDH8A1 (110583335).

Reaction sequence 2:
1) L-Tryptophan => 5-Hydroxy-L-tryptophan. Tetrahydrobiopterin + L-Tryptophan + Oxygen <=> 5-Hydroxy-L-tryptophan + Dihydrobiopterin + H2O (R01814, EC 1.14.16.4). Catalysed by tryptophan 5-monooxygenase: TPH2 (110570541), TPH1 (110576620).
2) 5-Hydroxy-L-tryptophan => Serotonin. 5-Hydroxy-L-tryptophan <=> Serotonin + CO2 (R02701, EC 4.1.1.28). Catalysed by aromatic-L-amino-acid/L-tryptophan decarboxylase: DDC (110592621).
3) Serotonin => N-Acetylserotonin. Acetyl-CoA + Serotonin <=> CoA + N-Acetylserotonin (R02911, EC 2.3.1.87). Catalysed by arylalkylamine N-acetyltransferase: AANAT (110572512).
4) N-Acetylserotonin => Melatonin. S-Adenosyl-L-methionine + N-Acetylserotonin <=> S-Adenosyl-L-homocysteine + Melatonin (R03130, EC 2.1.1.4). Catalysed by acetylserotonin O-methyltransferase: ASMT (110570022).

Further reactions:
  L-Tryptophan => Tryptamine. L-Tryptophan <=> Tryptamine + CO2 (R00685, EC 4.1.1.105, 4.1.1.28). Catalysed by aromatic-L-amino-acid/L-tryptophan decarboxylase: DDC.
  3-Hydroxyanthranilate => Cinnavalininate. 2 3-Hydroxyanthranilate + 4 Oxygen <=> Cinnavalininate + 2 Superoxide + 2 Hydrogen peroxide + 2 H+ (R02670, EC 1.11.1.6). Catalysed by catalase: CAT (110576267).
  Indole-3-acetaldehyde => Indole-3-acetate. Indole-3-acetaldehyde + NAD+ + H2O <=> Indole-3-acetate + NADH + H+ (R02678, EC 1.2.1.3). Catalysed by aldehyde dehydrogenase (NAD+): ALDH16A1 (110572872), ALDH1B1 (110581649), ALDH3A2 (110584464), ALDH2 (110588246); aldehyde dehydrogenase family 9 member A1: ALDH9A1 (110588170); aldehyde dehydrogenase family 7 member A1: ALDH7A1 (110590890).
  L-Tryptophan => Indolepyruvate. L-Tryptophan + H2O + Oxygen <=> Indolepyruvate + Ammonia + Hydrogen peroxide (R00677, EC 1.4.3.2). Catalysed by L-amino-acid oxidase: IL4I1 (110572712), 110575253.
  L-Formylkynurenine => Formylanthranilate. L-Formylkynurenine + H2O <=> Formylanthranilate + L-Alanine (R03936, EC 3.7.1.3). Catalysed by kynureninase: KYNU.
  Formylanthranilate => Anthranilate. Formylanthranilate + H2O <=> Formate + Anthranilate (R00988, EC 3.5.1.9). Catalysed by arylformamidase: AFMID.
  L-Kynurenine => Anthranilate. L-Kynurenine + H2O <=> Anthranilate + L-Alanine (R00987, EC 3.7.1.3). Catalysed by kynureninase: KYNU.
  L-Kynurenine => 4-(2-Aminophenyl)-2,4-dioxobutanoate. L-Kynurenine + 2-Oxoglutarate <=> 4-(2-Aminophenyl)-2,4-dioxobutanoate + L-Glutamate (R01956, EC 2.6.1.7). Catalysed by kynurenine---oxoglutarate transaminase / cysteine-S-conjugate beta-lyase / glutamine---phenylpyruvate transaminase: KYAT3 (110580357), KYAT1 (110581569); kynurenine/2-aminoadipate aminotransferase: AADAT (110588486).
  3-Hydroxy-L-kynurenine => 4-(2-Amino-3-hydroxyphenyl)-2,4-dioxobutanoate. 3-Hydroxy-L-kynurenine + 2-Oxoglutarate <=> 4-(2-Amino-3-hydroxyphenyl)-2,4-dioxobutanoate + L-Glutamate (R04171, EC 2.6.1.7). Catalysed by kynurenine---oxoglutarate transaminase / cysteine-S-conjugate beta-lyase / glutamine---phenylpyruvate transaminase: KYAT3, KYAT1; kynurenine/2-aminoadipate aminotransferase: AADAT.
  3-Hydroxykynurenamine => 4,8-Dihydroxyquinoline. 3-Hydroxykynurenamine + Oxygen <=> 4,8-Dihydroxyquinoline + Ammonia + Hydrogen peroxide (R04907, EC 1.4.3.4). Catalysed by monoamine oxidase: MAOB (110573035), MAOA (110573394).
  2-Oxoadipate => Glutaryl-CoA. 2-Oxoadipate + CoA + NAD+ <=> Glutaryl-CoA + CO2 + NADH + H+ (R01933, EC 1.2.1.-). Catalysed by dihydrolipoyl dehydrogenase: DLD (110574264); 2-oxoglutarate dehydrogenase E2 component (dihydrolipoamide succinyltransferase): DLST (110571446); 2-oxoadipate dehydrogenase E1 component: DHTKD1 (110586473).
  Glutaryl-CoA => Crotonoyl-CoA. Glutaryl-CoA + Electron-transferring flavoprotein <=> Crotonoyl-CoA + Reduced electron-transferring flavoprotein + CO2 (R02488, EC 1.3.8.6). Catalysed by glutaryl-CoA dehydrogenase: GCDH (110593682).
  Crotonoyl-CoA => (S)-3-Hydroxybutanoyl-CoA. (S)-3-Hydroxybutanoyl-CoA <=> Crotonoyl-CoA + H2O (R03026, EC 4.2.1.17). Catalysed by enoyl-CoA hydratase: ECHS1 (110583136); enoyl-CoA hydratase / 3-hydroxyacyl-CoA dehydrogenase / 3,2-trans-enoyl-CoA isomerase: EHHADH (110582430); enoyl-CoA hydratase / long-chain 3-hydroxyacyl-CoA dehydrogenase: HADHA (110587297).
  (S)-3-Hydroxybutanoyl-CoA => Acetoacetyl-CoA. (S)-3-Hydroxybutanoyl-CoA + NAD+ <=> Acetoacetyl-CoA + NADH + H+ (R01975, EC 1.1.1.35). Catalysed by 3-hydroxyacyl-CoA dehydrogenase: HADH (110575522); enoyl-CoA hydratase / 3-hydroxyacyl-CoA dehydrogenase / 3,2-trans-enoyl-CoA isomerase: EHHADH.
  Acetoacetyl-CoA => Acetyl-CoA. 2 Acetyl-CoA <=> CoA + Acetoacetyl-CoA (R00238, EC 2.3.1.9). Catalysed by acetyl-CoA C-acetyltransferase: ACAT2 (110583030), ACAT1 (110586260).
  5-Hydroxy-L-tryptophan => 5-Hydroxy-N-formylkynurenine. 5-Hydroxy-L-tryptophan + Oxygen <=> 5-Hydroxy-N-formylkynurenine (R02702, EC 1.13.11.52). Catalysed by indoleamine 2,3-dioxygenase: IDO1, IDO2.
  5-Hydroxy-N-formylkynurenine => 5-Hydroxykynurenine. 5-Hydroxy-N-formylkynurenine + H2O <=> 5-Hydroxykynurenine + Formate (R04911, EC 3.5.1.9). Catalysed by arylformamidase: AFMID.
  5-Hydroxykynurenine => 5-Hydroxykynurenamine. 5-Hydroxykynurenamine + CO2 <=> 5-Hydroxykynurenine (R04909, EC 4.1.1.28). Catalysed by aromatic-L-amino-acid/L-tryptophan decarboxylase: DDC.
  5-Hydroxykynurenamine => 4,6-Dihydroxyquinoline. 5-Hydroxykynurenamine + H2O + Oxygen <=> 4,6-Dihydroxyquinoline + Ammonia + Hydrogen peroxide + H2O (R04908, EC 1.4.3.4). Catalysed by monoamine oxidase: MAOB, MAOA.
  Serotonin => 5-Hydroxyindoleacetaldehyde. Serotonin + H2O + Oxygen <=> 5-Hydroxyindoleacetaldehyde + Ammonia + Hydrogen peroxide (R02908, EC 1.4.3.4). Catalysed by monoamine oxidase: MAOB, MAOA.
  5-Hydroxyindoleacetaldehyde => 5-Hydroxyindoleacetate. 5-Hydroxyindoleacetaldehyde + NAD+ + H2O <=> 5-Hydroxyindoleacetate + H+ + NADH (R04903, EC 1.2.1.3). Catalysed by aldehyde dehydrogenase (NAD+): ALDH16A1, ALDH1B1, ALDH3A2, ALDH2; aldehyde dehydrogenase family 9 member A1: ALDH9A1; aldehyde dehydrogenase family 7 member A1: ALDH7A1.
  5-Hydroxyindoleacetate => 5-Methoxyindoleacetate. S-Adenosyl-L-methionine + 5-Hydroxyindoleacetate <=> S-Adenosyl-L-homocysteine + 5-Methoxyindoleacetate (R04905, EC 2.1.1.4). Catalysed by acetylserotonin O-methyltransferase: ASMT.
  5-Hydroxyindoleacetaldehyde => 5-Hydroxyindoleacetate. 5-Hydroxyindoleacetaldehyde + Oxygen + H2O <=> 5-Hydroxyindoleacetate + Hydrogen peroxide (R04904, EC 1.2.3.1). Catalysed by aldehyde oxidase: 110591947, 110592050, 110592052.
  Serotonin => Formyl-5-hydroxykynurenamine. Serotonin + Oxygen <=> Formyl-5-hydroxykynurenamine (R02909, EC 1.13.11.52). Catalysed by indoleamine 2,3-dioxygenase: IDO1, IDO2.
  Melatonin => Formyl-N-acetyl-5-methoxykynurenamine. Melatonin + Oxygen <=> Formyl-N-acetyl-5-methoxykynurenamine (R03628, EC 1.13.11.52). Catalysed by indoleamine 2,3-dioxygenase: IDO1, IDO2.
  Melatonin => 6-Hydroxymelatonin. Melatonin + [Reduced NADPH---hemoprotein reductase] + Oxygen <=> 6-Hydroxymelatonin + [Oxidized NADPH---hemoprotein reductase] + H2O (R03629, EC 1.14.14.1). Catalysed by cytochrome P450 family 1 subfamily A1: 110583893; cytochrome P450 family 1 subfamily A2: 110584050; cytochrome P450 family 1 subfamily B1: 110587203.
  Tryptamine => Indole-3-acetaldehyde. Tryptamine + H2O + Oxygen <=> Indole-3-acetaldehyde + Ammonia + Hydrogen peroxide (R02173, EC 1.4.3.22, 1.4.3.4). Catalysed by monoamine oxidase: MAOB, MAOA; diamine oxidase: AOC1 (110582923).

The pathway described above: Tryptophan metabolism - Neomonachus schauinslandi (Hawaiian monk seal)
KEGG pathway nsu00380
Class: Metabolism > Amino acid metabolism

Modules complete in this genome:
  Melatonin biosynthesis, animals, tryptophan => serotonin => melatonin (M00037)
  Tryptophan metabolism, tryptophan => kynurenine => 2-aminomuconate (M00038)
  NAD biosynthesis, tryptophan => quinolinate => NAD (M00912)
